Pathway: Cocaine addiction - Camelus ferus (Wild Bactrian camel)
KEGG pathway cfr05030
Organism: Camelus ferus (Wild Bactrian camel) (Eukaryotes > Animals > Mammals > Artiodactyla)
Derived from the reference map by orthology, which does not show that the pathway is active here.
Class: Human Diseases > Substance dependence

Interactions and regulation (reference wiring, genes placed by orthology):
  L-Glutamate activates GRM2/GRM3.
  GRM2/GRM3 activates GNAI3/GNAI1/GNAI2.
  GNAI3/GNAI1/GNAI2 inhibits ADCY5.
  ADCY5 activates 3',5'-Cyclic AMP.
  3',5'-Cyclic AMP activates PRKACB/PRKACA.
  Dopamine activates DRD1 and DRD2.
  DRD2 activates GNAI3/GNAI1/GNAI2.
  DRD1 activates 102509921 [GNAS]/102513869 [GNAS].
  102509921 [GNAS]/102513869 [GNAS] activates ADCY5.
  Cocaine (USP) inhibits SLC6A3.
  PRKACB/PRKACA activates CREB1 group (CREB1, ATF2, ATF4, CREB3L2, CREB3, CREB3L3, CREB3L4, CREB3L1, CREB5, ATF6B).
  CREB1 group induces expression of PDYN and BDNF.
  GPSM1 inhibits GNAI3/GNAI1/GNAI2.
  RGS9 inhibits GNAI3/GNAI1/GNAI2.
  GRIN1 group (GRIN1, GRIN2A, GRIN2B, GRIN2C, GRIN2D, GRIN3A, GRIN3B) binds DLG4.
  CDK5R1 binds CDK5.
  CDK5 activates DLG4 and PPP1R1B by phosphorylation.
  PPP1R1B inhibits PRKACB/PRKACA.
  The complex of JUN + FOSB induces expression of GRIA2, NFKB1/RELA and CDK5.

Genes:
  MAOB (102520250): amine oxidase [flavin-containing] B [K00274; EC 1.4.3.4]
  102520659: amine oxidase [flavin-containing] A [K00274; EC 1.4.3.4]
  TH (102508286): tyrosine 3-monooxygenase [K00501; EC 1.14.16.2]
  DDC (102513068): aromatic-L-amino-acid decarboxylase isoform X1 [K01593; EC 4.1.1.28, 4.1.1.105]
  CDK5 (102522591): cyclin-dependent-like kinase 5 [K02090; EC 2.7.11.22]
  NFKB1 (102505905): nuclear factor NF-kappa-B p105 subunit isoform X1 [K02580]
  DRD1 (102507959): D(1A) dopamine receptor [K04144]
  DRD2 (102508088): D(2) dopamine receptor isoform X1 [K04145]
  PRKACB (102506255): cAMP-dependent protein kinase catalytic subunit beta isoform X1 [K04345; EC 2.7.11.11]
  PRKACA (102508985): cAMP-dependent protein kinase catalytic subunit alpha [K04345; EC 2.7.11.11]
  BDNF (102511705): LOW QUALITY PROTEIN: brain-derived neurotrophic factor [K04355]
  ATF4 (102508076): cyclic AMP-dependent transcription factor ATF-4 [K04374]
  JUN (102516943): transcription factor AP-1 [K04448]
  ATF2 (102512476): cyclic AMP-dependent transcription factor ATF-2 [K04450]
  GRM2 (102516735): metabotropic glutamate receptor 2 isoform X1 [K04605]
  GRM3 (102513392): LOW QUALITY PROTEIN: metabotropic glutamate receptor 3 [K04606]
  GNAI3 (102504487): guanine nucleotide-binding protein G(i) subunit alpha [K04630]
  GNAI1 (102518290): guanine nucleotide-binding protein G(i) subunit alpha-1 isoform X1 [K04630]
  GNAI2 (102522331): guanine nucleotide-binding protein G(i) subunit alpha-2 [K04630]
  102509921: neuroendocrine secretory protein 55 [K04632]
  102513869: guanine nucleotide-binding protein G(s) subunit alpha isoform X1 [K04632]
  RELA (102506204): transcription factor p65 isoform X1 [K04735]
  SLC6A3 (102510470): sodium-dependent dopamine transporter [K05036]
  GRIA2 (102509459): LOW QUALITY PROTEIN: glutamate receptor 2 [K05198]
  GRIN1 (102506181): glutamate receptor ionotropic, NMDA 1 isoform X1 [K05208]
  GRIN2A (102503788): glutamate receptor ionotropic, NMDA 2A [K05209]
  GRIN2B (102517500): glutamate receptor ionotropic, NMDA 2B [K05210]
  GRIN2C (102516268): glutamate receptor ionotropic, NMDA 2C isoform X1 [K05211]
  GRIN2D (102522985): glutamate receptor ionotropic, NMDA 2D isoform X1 [K05212]
  GRIN3A (102518378): glutamate receptor ionotropic, NMDA 3A [K05213]
  GRIN3B (106731162): glutamate receptor ionotropic, NMDA 3B [K05214]
  CREB1 (102508765): cyclic AMP-responsive element-binding protein 1 isoform X1 [K05870]
  ADCY5 (102503785): adenylate cyclase type 5 isoform X1 [K08045; EC 4.6.1.1]
  SLC18A1 (102523059): chromaffin granule amine transporter [K08155]
  SLC18A2 (102523925): synaptic vesicular amine transporter [K08155]
  FOSB (102521661): protein FosB [K09029]
  CREB5 (102514154): cyclic AMP-responsive element-binding protein 5 isoform X2 [K09047]
  CREB3L2 (102510171): cyclic AMP-responsive element-binding protein 3-like protein 2 [K09048]
  CREB3 (102510394): LOW QUALITY PROTEIN: cyclic AMP-responsive element-binding protein 3 [K09048]
  CREB3L3 (102511454): cyclic AMP-responsive element-binding protein 3-like protein 3 isoform X1 [K09048]
  CREB3L4 (102516586): cyclic AMP-responsive element-binding protein 3-like protein 4 isoform X2 [K09048]
  CREB3L1 (102516625): cyclic AMP-responsive element-binding protein 3-like protein 1 [K09048]
  ATF6B (102521467): cyclic AMP-dependent transcription factor ATF-6 beta [K09049]
  CDK5R1 (102514233): cyclin-dependent kinase 5 activator 1 [K11716]
  DLG4 (102504814): disks large homolog 4 isoform X1 [K11828]
  RGS9 (102523298): regulator of G-protein signaling 9 [K13765]
  PPP1R1B (102521119): protein phosphatase 1 regulatory subunit 1B [K15494]
  GPSM1 (102514671): G-protein signaling modulator 1 [K15839]
  PDYN (102506405): proenkephalin-B [K15840]
